Cysteine biosynthesis in Yersinia enterocolitica sub enterocolitica 8081

Genome GCF_000009345.1 (Gammaproteobacteria); 7 of 8 orthologous groups present.

- CysN, Sulfate adenylyltransferase large subunit (COG2895; EC 2.7.7.4): YE_RS03850 (WP_172667450.1, 499 aa)
- CysC, Adenylylsulfate kinase (COG0529; EC 2.7.1.25): YE_RS03855 (WP_042661312.1, 216 aa)
- CysH, Phosphoadenylyl sulfate (PAPS) reductase (COG0175; EC 1.8.4.8): YE_RS03820 (WP_005167272.1, 244 aa), YE_RS03845 (WP_005163310.1, 302 aa)
- CysJ, Sulfite reductase alpha subunit (flavoprotein) (COG0369; EC 1.8.1.2): YE_RS03810 (WP_011815604.1, 601 aa)
- CysI, Sulfite reductase beta subunit (hemoprotein) (COG0155; EC 1.8.1.2): YE_RS03815 (WP_011815605.1, 576 aa)
- CysE, Serine acetyltransferase (COG1045; EC 2.3.1.30): YE_RS00415 (WP_011815280.1, 273 aa)
- CysK, Cysteine synthase (COG0031; EC 2.5.1.47): YE_RS06050 (WP_005172249.1, 293 aa), YE_RS06095 (WP_005172232.1, 322 aa), YE_RS07455 (WP_005171314.1, 455 aa), YE_RS15680 (WP_005167652.1, 346 aa)
Not found in this genome: MET3 (COG2046)
